Methionine and cysteine metabolism in Butyrivibrio proteoclasticus B316
Subsystem of AGORA2 Butyrivibrio proteoclasticus B316, a genome-scale metabolic model of Butyrivibrio proteoclasticus B316, version 2.01. It holds 13 reactions and 13 genes.

1. S-adenosylhomocysteine nucleosidase reversible (AHCYSNS_r), EC 3.2.2.9
   S-Adenosyl-L-homocysteine + Water ⇌ Adenine + S-Ribosyl-L-homocysteine  (cytosol)
   Genes: BPR_RS00170 and BPR_RS00170
   MetaNetX MNXR579

2. S-ribosylhomocysteine cleavage enzyme (RHCCE), EC 4.4.1.21
   S-Ribosyl-L-homocysteine → 4,5-dihydroxy-2,3-pentanedione + L-homocysteine  (cytosol)
   Genes: BPR_RS00165
   MetaNetX MNXR4623

3. O-Acetyl-L-homoserine acetate-lyase (AHSERL3), EC 2.5.1.49
   O-Acetyl-L-homoserine + Reduced thioredoxin + thiosulfate(2-) ⇌ Acetate + proton + L-homocysteine + Sulfite + Oxidized thioredoxin  (cytosol)
   Genes: BPR_RS12480 or BPR_RS01650
   MetaNetX MNXR93985

4. cysteine synthase (Thiosulfate) (CYSS3r), EC 2.5.1.47
   O-Acetyl-L-serine + Reduced thioredoxin + thiosulfate(2-) ⇌ Acetate + L-cysteine + proton + Sulfite + Oxidized thioredoxin  (cytosol)
   Genes: BPR_RS05565
   MetaNetX MNXR82091

5. L-methionine-S-oxide reductase, reversible (METSOXR1r), EC 1.8.4.13, 1.8.4.14
   L-Methionine Sulfoxide + Reduced thioredoxin ⇌ Water + L-methionine + Oxidized thioredoxin  (cytosol)
   Genes: BPR_RS15285
   MetaNetX MNXR83306

6. Methionine Adenosyltransferase (METAT), EC 2.5.1.6
   ATP + Water + L-methionine → S-Adenosyl-L-methionine + hydrogenphosphate + Diphosphate  (cytosol)
   Genes: BPR_RS14050
   Rhea 21083; KEGG R00177; MetaNetX MNXR101407

7. 5-MethyltetrahydrofolateL-homocysteine S-methyltransferase (METSr), EC 2.1.1.13
   5-Methyltetrahydrofolate + L-homocysteine ⇌ proton + L-methionine + 5,6,7,8-Tetrahydrofolate  (cytosol)
   Genes: BPR_RS05940
   MetaNetX MNXR3495

8. O-acetylhomoserine (thiol)-lyase (AHSERL2), EC 2.5.1.49
   O-Acetyl-L-homoserine + Hydrogen sulfide → Acetate + proton + L-homocysteine  (cytosol)
   Genes: BPR_RS12480 or BPR_RS01650
   MetaNetX MNXR30666

9. homoserine O-succinyltransferase (HSST), EC 2.3.1.46
   L-homoserine + Succinyl-CoA → Coenzyme A + O-Succinyl-L-homoserine  (cytosol)
   Genes: BPR_RS07205
   MetaNetX MNXR3051

10. O-succinylhomoserine lyase (H2S), irreversible (SHSL2), EC 4.2.99.9
   Hydrogen sulfide + O-Succinyl-L-homoserine → proton + L-homocysteine + Succinate  (cytosol)
   Genes: BPR_RS12480 or BPR_RS01650
   MetaNetX MNXR32404

11. Serine acetyltransferase (EC 2.3.1.30) (SERATi)
   Acetyl-CoA + L-serine → O-Acetyl-L-serine + Coenzyme A  (cytosol)
   Genes: BPR_RS04175 or BPR_RS04555
   MetaNetX MNXR4808

12. cysteine synthase (CYSS), EC 2.5.1.47
   O-Acetyl-L-serine + Hydrogen sulfide → Acetate + L-cysteine + proton  (cytosol)
   Genes: BPR_RS05565
   MetaNetX MNXR30965

13. L-Serine Ammonia-Lyase Ec:4.3.1.17 (r0060)
   L-serine → Ammonium + Pyruvate  (cytosol)
   Genes: BPR_RS08705 and BPR_RS08710
   MetaNetX MNXR84190

Genes: BPR_RS00170, BPR_RS12480, BPR_RS01650, BPR_RS05565, BPR_RS07205, BPR_RS14050, BPR_RS15285, BPR_RS05940, BPR_RS00165, BPR_RS04175, BPR_RS04555, BPR_RS08705, BPR_RS08710